Valine, leucine and isoleucine biosynthesis in unclassified Parabacteroides (metagenomic species pangenome msp_0316)
Subsystem of Gut microbiome atlas model msp_0316, a genome-scale metabolic model of unclassified Parabacteroides (metagenomic species pangenome msp_0316). It holds 12 reactions.
The model file names no subsystems; reactions are grouped by the subsystem or pathway that their identifiers have in BiGG, VMH, KEGG or MetaCyc, so a group may be only a fragment of its pathway.

reaction | equation | compartment | EC | gene rule | PMID
rxn00735 | NADH + CO2 + 2-Oxobutyrate <-> NAD + D-erythro-3-Methylmalate | cytosol | 1.1.1.85 | - | -
rxn02751 | H2O + Citraconate <-> D-erythro-3-Methylmalate | cytosol | - | - | -
3-Carboxy-3-hydroxy-4-methylpentanoate 3-methyl-2-oxobutanoate-lyase | H2O + Acetyl-CoA + 3-Methyl-2-oxobutanoate -> CoA + H+ + 2-Isopropylmalate | cytosol | 2.3.3.13, 4.1.3.12 | - | -
2-Isopropylmalate hydro-lyase | 2-Isopropylmalate <-> H2O + 2-Isopropylmaleate | cytosol | 4.2.1.33 | - | -
3-Isopropylmalate hydro-lyase | 3-Isopropylmalate <-> H2O + 2-Isopropylmaleate | cytosol | 4.2.1.33 | - | -
(R)-2-Methylmalate hydro-lyase | D-Citramalate <-> H2O + Citraconate | cytosol | 4.2.1.35 | - | -
3-Isopropylmalate:NAD+ oxidoreductase | NAD + 3-Isopropylmalate <-> NADH + H+ + 2-isopropyl-3-oxosuccinate | cytosol | 1.1.1.85 | - | -
(R)-2,3-Dihydroxy-3-methylbutanoate:NADP+ oxidoreductase | NADPH + H+ + 2-Oxo-3-hydroxyisovalerate -> NADP + 2,3-Dihydroxy-isovalerate | cytosol | 1.1.1.86 | - | -
2-aceto-2-hydroxybutanoate synthase | Pyruvate + H+ + 2-Oxobutyrate -> CO2 + 2-Aceto-2-hydroxybutanoate | cytosol | 4.1.3.18 | - | -
(S)-2-Aceto-2-hydroxybutanoate:NADP+ oxidoreductase (isomerizing) | 2-Aceto-2-hydroxybutanoate <-> (R)-3-Hydroxy-3-methyl-2-oxopentanoate | cytosol | 1.1.1.86, 5.4.99.3 | - | -
(R)-2,3-Dihydroxy-3-methylpentanoate:NADP+ oxidoreductase | NADPH + H+ + (R)-3-Hydroxy-3-methyl-2-oxopentanoate -> NADP + 2,3-Dihydroxy-3-methylvalerate | cytosol | 1.1.1.86 | - | -
(R)-2,3-Dihydroxy-3-methylpentanoate hydro-lyase | 2,3-Dihydroxy-3-methylvalerate -> H2O + 3MOP | cytosol | 4.2.1.9 | - | -